Organism: Chitinilyticum piscinae. Proteins placed by automatic annotation (unreviewed entries).

Sub-pathway: 3-deoxy-D-manno-octulosonate from D-ribulose 5-phosphate
Step 2 of 3: 3-deoxy-8-phosphooctulonate synthase (EC 2.5.1.55). Genes: kdsA (INR99_00630, A0A8J7FGR2), kdsA (INR99_15075, A0A8J7FME8)
  D-arabinose 5-phosphate + phosphoenolpyruvate + H2O = 3-deoxy-alpha-D-manno-2-octulosonate-8-phosphate + phosphate [RHEA:14053]

Pathway: 3-deoxy-D-manno-octulosonate biosynthesis (carbohydrate biosynthesis) in Chitinilyticum piscinae.
